Phytohormone action > ethylene > perception and signal transduction > signal transducer EIN2 kinase (CTR1)
Carica papaya, MapMan bin assignment (PLAZA 5.0)

Identifier: 11.5.2.5
Parent bin: Phytohormone action > ethylene > perception and signal transduction

Genes assigned to this bin (1):
- Cpa.g.sc128.50
